MapMan bin: 29 > 1 > 2 > 3
Species: Solanum tuberosum
Database: MapMan bin assignment (Mercator4 v7, UniTato)
Identifier: 29.1.2.3
Parent bin: Plant organogenesis > leaf formation > abaxial polarity

Genes assigned to this bin (2):
- Soltu.DM.07G003610
- Soltu.DM.12G026680
